Organism: Oryza glumaepatula

Inferred computationally, by protein orthology, from the curated rice pathway; names of forms and residue numbers follow that pathway's proteins.

Steps in order:

Reaction 1: 9-cis-epoxycarotenoid dioxygenase
9'-cis-neoxanthin [plastid] + O2 [plastid] → C25-allenic-apo-aldehyde [plastid] + xanthoxin [cytosol]
Enzyme or catalyst: 9-cis-epoxycarotenoid dioxygenase [plastid], 9-cis-epoxycarotenoid dioxygenase activity (EC 1.13.11.51)
Where:
  C25-allenic-apo-aldehyde = (3S,5R,6R)-3,5-dihydroxy-6,7-didehydro-5,6-dihydro-12'-apo-beta-caroten-12'-al
  xanthoxin = 2-cis,4-trans-xanthoxin
  9-cis-epoxycarotenoid dioxygenase = any of OGLUM03G28140, OGLUM07G02820, OGLUM12G20640
Leads to: step 2

Reaction 2: Xanthoxin dehydrogenase
NAD+ + xanthoxin → H+ + NADH + abscisic aldehyde
Location: cytosol
Enzyme or catalyst: OGLUM03G38200, oxidoreductase activity (EC 1)
Leads to: step 3

Reaction 3: Abscisic-aldehyde oxidase
H2O + O2 + abscisic aldehyde → ABA + H2O2
Location: cytosol
Enzyme or catalyst: abscisic aldehyde oxidase, aldehyde oxidase activity (EC 1.2.3.1)
Where:
  ABA = (+)-abscisate
  abscisic aldehyde oxidase = any of OGLUM03G36630, OGLUM07G09240

Genes (6): OGLUM03G28140, OGLUM03G36630, OGLUM03G38200, OGLUM07G02820, OGLUM07G09240, OGLUM12G20640

Pathway: Abscisic acid biosynthesis
Plant Reactome R-OGU-1119374; GO: abscisic acid biosynthetic process (GO:0009688)

Part of: ABA biosynthesis and mediated signaling; Abscisic acid homeostasis